Ectoine biosynthesis in Spinactinospora alkalitolerans

Class: Amine and polyamine biosynthesis. Proteins placed by automatic annotation (unreviewed entries).

Sub-pathway: L-ectoine from L-aspartate 4-semialdehyde
Step 1 of 3: diaminobutyrate--2-oxoglutarate transaminase (EC 2.6.1.76). Genes: HDA32_000384 (A0A852TT22)
  L-2,4-diaminobutanoate + 2-oxoglutarate = L-aspartate 4-semialdehyde + L-glutamate [RHEA:11160]
Step 2 of 3: diaminobutyrate acetyltransferase (EC 2.3.1.178). Genes: ectA (HDA32_000383, A0A852TRF7)
  L-2,4-diaminobutanoate + acetyl-CoA = (2S)-4-acetamido-2-aminobutanoate + CoA + H(+) [RHEA:16901]
Step 3 of 3: ectoine synthase (EC 4.2.1.108). Genes: ectC (HDA32_000385, A0A852TNT8)
  (2S)-4-acetamido-2-aminobutanoate = L-ectoine + H2O [RHEA:17281]
